# Nucleotide excision repair - Phytophthora sojae
KEGG pathway psoj03420
Organism: Phytophthora sojae (Eukaryotes > Protists > Stramenopiles > Oomycetes)
Projected from a reference pathway through KEGG orthologs, so not all of it need apply to this organism.
Class: Genetic Information Processing > Replication and repair

## Genes
* PHYSODRAFT_557863: hypothetical protein [K02202; EC 2.7.11.22, 2.7.11.23]
* PHYSODRAFT_565400: hypothetical protein [K02202; EC 2.7.11.22, 2.7.11.23]
* PHYSODRAFT_310598: hypothetical protein [K02324; EC 2.7.7.7]
* PHYSODRAFT_478820: hypothetical protein [K02325; EC 2.7.7.7]
* PHYSODRAFT_407629: hypothetical protein [K02326; EC 2.7.7.7]
* PHYSODRAFT_532354: hypothetical protein [K02327; EC 2.7.7.7]
* PHYSODRAFT_254404: hypothetical protein [K02328]
* PHYSODRAFT_330794: RNA polymerase II large subunit [K03006; EC 2.7.7.6]
* PHYSODRAFT_286504: DNA-directed RNA polymerases I, II, and III subunit RPABC5 [K03007]
* PHYSODRAFT_523164: DNA-directed RNA polymerase II subunit RPB11 [K03008]
* PHYSODRAFT_284939: DNA-directed RNA polymerases I, II, and III subunit RPABC4 [K03009]
* PHYSODRAFT_262616: hypothetical protein [K03010; EC 2.7.7.6]
* PHYSODRAFT_554134: DNA-directed RNA polymerase II subunit RPB3 [K03011]
* PHYSODRAFT_552395: DNA-directed RNA polymerase II subunit RPB4 [K03012]
* PHYSODRAFT_494802: DNA-directed RNA polymerases I, II, and III subunit RPABC1 [K03013]
* PHYSODRAFT_286529: DNA-directed RNA polymerases I, II, and III subunit RPABC2 [K03014]
* PHYSODRAFT_303395: DNA-directed RNA polymerase II subunit RPB7 [K03015]
* PHYSODRAFT_355025: DNA-directed RNA polymerases I, II, and III subunit RPABC3 [K03016]
* PHYSODRAFT_260474: transcription initiation factor TFIIH subunit 1 [K03141]
* PHYSODRAFT_345458: transcription initiation factor TFIIH subunit 2 [K03142]
* PHYSODRAFT_508027: transcription initiation factor TFIIH subunit 3 [K03143]
* PHYSODRAFT_479459: transcription initiation factor TFIIH subunit 4 [K03144]
* PHYSODRAFT_285454: hypothetical protein [K03868; EC 2.3.2.32]
* PHYSODRAFT_350409: proliferating cell nuclear antigen [K04802]
* PHYSODRAFT_346765: cyclin H [K06634]
* PHYSODRAFT_556228: hypothetical protein [K07466]
* PHYSODRAFT_261850: hypothetical protein [K10570]
* PHYSODRAFT_361833: hypothetical protein [K10609]
* PHYSODRAFT_259403: hypothetical protein [K10610]
* PHYSODRAFT_535287: hypothetical protein [K10739]
* PHYSODRAFT_286929: hypothetical protein [K10740]
* PHYSODRAFT_304972: hypothetical protein [K10754]
* PHYSODRAFT_332696: hypothetical protein [K10755]
* PHYSODRAFT_551952: hypothetical protein [K10755]
* PHYSODRAFT_340838: hypothetical protein [K10756]
* PHYSODRAFT_533639: hypothetical protein [K10841]
* PHYSODRAFT_338355: CDK-activating kinase assembly factor MAT1 [K10842]
* PHYSODRAFT_563851: hypothetical protein [K10843; EC 5.6.2.4]
* PHYSODRAFT_354695: hypothetical protein [K10844; EC 5.6.2.3]
* PHYSODRAFT_333915: TFIIH basal transcription factor complex TTD-A subunit [K10845]
* PHYSODRAFT_327253: hypothetical protein [K10848; EC 3.1.-.-]
